# Dioxin degradation - Mycolicibacterium smegmatis MC2 155
KEGG pathway msm00621
Organism: Mycolicibacterium smegmatis MC2 155 (Prokaryotes > Bacteria > Actinomycetota > Mycolicibacterium)
Projected from a reference pathway through KEGG orthologs, so not all of it need apply to this organism.
Class: Metabolism > Xenobiotics biodegradation and metabolism

Dioxins and dioxin-like compounds, including PCDDs, PCDFs and PCBs, are persistent organic pollutants (POPs) that are resistant to environmental degradation. However, POPs can be degraded by certain microorganisms with acquisition of a novel set of enzymes, such as biphenyl degradation by Paraburkholderia xenovorans LB400 involving four novel enzymes encoded in operon-like structures. DDT, another POP, and carbazol are also known to be degraded in similar pathways.

Reactions:
  Acetaldehyde => Acetyl-CoA. Acetaldehyde + CoA + NAD+ <=> Acetyl-CoA + NADH + H+ (R00228, EC 1.2.1.10). Catalysed by acetaldehyde dehydrogenase: MSMEG_4149, MSMEG_5939.

Other genes on the map:
  MSMEG_4150
  MSMEG_5937
  MSMEG_5940
